MapMan bin: Protein translocation > peroxisome > importomer translocation system > receptor export system > PEX1-PEX6 membrane anchor component PEX26
Species: Acer truncatum
Database: MapMan bin assignment (PLAZA 5.0)
Identifier: 23.4.1.5.2
Parent bin: Protein translocation > peroxisome > importomer translocation system > receptor export system

Genes assigned to this bin (1):
- Atru.chr2.1389
